Organism: Roseovarius faecimaris. Proteins placed by automatic annotation (unreviewed entries).

Member: UDP-N-acetylglucosamine diphosphorylase (EC 2.7.7.23); glucosamine-1-phosphate N-acetyltransferase (EC 2.3.1.157). Genes: glmU (EI983_06675, A0A6I6IRS5)
  N-acetyl-alpha-D-glucosamine 1-phosphate + UTP + H(+) = UDP-N-acetyl-alpha-D-glucosamine + diphosphate [RHEA:13509]
  alpha-D-glucosamine 1-phosphate + acetyl-CoA = N-acetyl-alpha-D-glucosamine 1-phosphate + CoA + H(+) [RHEA:13725]

Pathway: LPS lipid A biosynthesis (bacterial outer membrane biogenesis) in Roseovarius faecimaris.
